A KEGG organism pathway
Organism: Arthrobacter jiangjiafuii (Prokaryotes > Bacteria > Actinomycetota > Arthrobacter)
Genes are placed on KEGG's reference pathway by orthology. The organism may not use every step.

[Reactions]
- L-Gulonate <=> L-Gulono-1,4-lactone. L-Gulono-1,4-lactone + H2O <=> L-Gulonate (R02933, EC 3.1.1.17). Catalysed by gluconolactonase: KKR91_15845.
- L-Galactose => L-Galactono-1,4-lactone. L-Galactose + NAD+ <=> L-Galactono-1,4-lactone + NADH + H+ (R07675, EC 1.1.1.122). Catalysed by D-threo-aldose 1-dehydrogenase: KKR91_06135.
- D-Glucuronolactone <=> D-Glucarate. D-Glucuronolactone + NAD+ + 2 H2O <=> D-Glucarate + NADH + H+ (R02957, EC 1.2.1.3). Catalysed by aldehyde dehydrogenase (NAD+): KKR91_00355, KKR91_09730.
- 2,5-Dioxopentanoate <=> 2-Oxoglutarate. 2,5-Dioxopentanoate + NADP+ + H2O <=> 2-Oxoglutarate + NADPH + H+ (R00264, EC 1.2.1.3). Catalysed by aldehyde dehydrogenase (NAD+): KKR91_00355, KKR91_09730.
- 5-Dehydro-4-deoxy-D-glucarate <=> 2-Hydroxy-3-oxopropanoate + Pyruvate. 5-Dehydro-4-deoxy-D-glucarate <=> Pyruvate + 2-Hydroxy-3-oxopropanoate (R02754, EC 4.1.2.20). Catalysed by 2-dehydro-3-deoxyglucarate aldolase: KKR91_14000.
- 2-Hydroxy-3-oxopropanoate + Pyruvate <=> 2-Dehydro-3-deoxy-D-glucarate (R03277, EC 4.1.2.20). Catalysed by 2-dehydro-3-deoxyglucarate aldolase: KKR91_14000.

This pathway is Ascorbate and aldarate metabolism - Arthrobacter jiangjiafuii.
KEGG pathway ajg00053
Class: Metabolism > Carbohydrate metabolism
